# Selenocompound metabolism - Chitinibacter fontanus
KEGG pathway cfon00450
Organism: Chitinibacter fontanus (Prokaryotes > Bacteria > Betaproteobacteria > Chitinibacter)
Projected from a reference pathway through KEGG orthologs, so not all of it need apply to this organism.
Only part of this genome's gene assignments is listed here.
Class: Metabolism > Metabolism of other amino acids

## Reactions
L-Selenocysteine => L-Alanine + Hydrogen selenide. L-Selenocysteine + Reduced acceptor <=> Hydrogen selenide + L-Alanine + Acceptor (R03599, EC 4.4.1.16). Catalysed by cysteine desulfurase / selenocysteine lyase: HZU75_17225.
Selenate => Adenylyl selenate. ATP + Selenate <=> Diphosphate + Adenylyl selenate (R04929, EC 2.7.7.4). Catalysed by sulfate adenylyltransferase subunit 1: cysN (HZU75_05860); sulfate adenylyltransferase subunit 2: cysD (HZU75_05865), cysD (HZU75_16470).
L-Selenocysteine => L-Selenocystathionine. O-Phosphorylhomoserine + L-Selenocysteine <=> L-Selenocystathionine + Orthophosphate (R04944, EC 2.5.1.48). Catalysed by cystathionine gamma-synthase: HZU75_16490.
L-Selenocystathionine => Selenohomocysteine. L-Selenocystathionine + H2O <=> Selenohomocysteine + Ammonia + Pyruvate (R04941, EC 4.4.1.13). Catalysed by cysteine-S-conjugate beta-lyase: HZU75_16495.
Selenohomocysteine => L-Selenomethionine. Selenohomocysteine + 5-Methyltetrahydropteroyltri-L-glutamate <=> L-Selenomethionine + Tetrahydropteroyltri-L-glutamate (R09365, EC 2.1.1.13, 2.1.1.14). Catalysed by 5-methyltetrahydrofolate--homocysteine methyltransferase: metH (HZU75_08365); 5-methyltetrahydropteroyltriglutamate--homocysteine methyltransferase: metE (HZU75_00525).
L-Selenomethionine => Selenomethionyl-tRNA(Met). ATP + L-Selenomethionine + tRNA(Met) <=> AMP + Diphosphate + Selenomethionyl-tRNA(Met) (R04773, EC 6.1.1.10). Catalysed by methionyl-tRNA synthetase: metG (HZU75_17080).
L-Selenocysteine => L-Selenocystathionine. O-Succinyl-L-homoserine + L-Selenocysteine <=> L-Selenocystathionine + Succinate (R04946, EC 2.5.1.48). Catalysed by cystathionine gamma-synthase: HZU75_16490.
Selenite => Hydrogen selenide. Hydrogen selenide + 3 NADP+ + 3 H2O <=> Selenite + 3 NADPH + 5 H+ (R03596, EC 1.8.1.9). Catalysed by thioredoxin reductase (NADPH): trxB (HZU75_00265).
Methylselenic acid => Methaneselenol. 2 NADPH + 2 H+ + Methylselenic acid <=> 2 NADP+ + 2 H2O + Methaneselenol (R09372, EC 1.8.1.9). Catalysed by thioredoxin reductase (NADPH): trxB.
